Pyridoxal 5'-phosphate salvage in Algoriphagus locisalis

Class: Cofactor metabolism. Proteins placed by automatic annotation (unreviewed entries).

Sub-pathway: pyridoxal 5'-phosphate from pyridoxine 5'-phosphate
Step 1 of 1: pyridoxal 5'-phosphate synthase (EC 1.4.3.5). Genes: pdxH (SAMN04489724_1303, A0A1I6YXZ4)
  pyridoxine 5'-phosphate + O2 = pyridoxal 5'-phosphate + H2O2 [RHEA:15149]
  pyridoxamine 5'-phosphate + O2 + H2O = pyridoxal 5'-phosphate + H2O2 + NH4(+) [RHEA:15817]
